Path2Models BMID000000140432: Arginine and proline metabolism
Organism: Geobacillus kaustophilus (strain HTA426)
53 reactions and 101 genes.
The model assigns no subsystems; reactions are grouped by the KEGG pathway of their KEGG reaction, so a group may be only a fragment of its pathway. Arrows are two-way because the pipeline did not curate directions.

- H(+) + L-glutamine zwitterion + ADP + phosphate <-> NH4(+) + ATP + L-glutamate in the intracellular. L-Glutamate:ammonia ligase (ADP-forming) (EC 6.3.1.2), encoded by GK1327 or GK1637 or GK2125 or MetaCyc_GJO7_1402_MONOMER or MetaCyc_GJO7_1713_MONOMER. KEGG R00253.
- H2O + NAD(+) + L-glutamate <-> H(+) + NADH(2-) + NH4(+) + 2-oxoglutarate in the intracellular. L-glutamate:NAD+ oxidoreductase (deaminating) (EC 1.4.1.2, 1.4.1.3, 1.4.1.4), encoded by GK0189 or GK2235 or GK1421 or GK1431 or GK1432 or GK2172 or MetaCyc_GJO7_2330_MONOMER or MetaCyc_GJO7_223_MONOMER. KEGG R00243.
- 2-oxoglutarate + N(2)-acetyl-L-ornithine zwitterion <-> 2-acetamido-5-oxopentanoate + L-glutamate in the intracellular. N2-Acetyl-L-ornithine:2-oxoglutarate aminotransferase (EC 2.6.1.11), encoded by GK0793 or MetaCyc_GJO7_867_MONOMER. KEGG R02283.
- H(+) + N-acetyl-L-gamma-glutamyl phosphate(3-) + NADPH <-> 2-acetamido-5-oxopentanoate + NADP(+) + phosphate in the intracellular. N-acetyl-L-glutamate-5-semialdehyde:NADP+ 5-oxidoreductase (phosphrylating) (EC 1.2.1.38), encoded by GK0790 or MetaCyc_GJO7_864_MONOMER. KEGG R03443.
- 2 H2O + (S)-1-pyrroline-5-carboxylate + NADP(+) <-> H(+) + NADPH + L-glutamate in the intracellular. (S)-1-pyrroline-5-carboxylate:NADP+ oxidoreductase (EC 1.5.1.12), encoded by GK0187 or GK2889 or MetaCyc_GJO7_221_MONOMER or MetaCyc_GJO7_2984_MONOMER. KEGG R00708.
- H2O + L-glutamine zwitterion <-> NH4(+) + L-glutamate in the intracellular. L-Glutamine amidohydrolase (EC 1.4.1.13, 1.4.7.1, 3.5.1.2, 3.5.1.38, 4.3.3.6, 6.3.5.4, 6.3.5.5), encoded by GK2125 or GK1327 or GK1637 or MetaCyc_GJO7_16_MONOMER or MetaCyc_GJO7_774_MONOMER or MetaCyc_GJO7_868_MONOMER or MetaCyc_GJO7_869_MONOMER or MetaCyc_GJO7_981_MONOMER or MetaCyc_GJO7_1226_MONOMER or MetaCyc_GJO7_1227_MONOMER or MetaCyc_GJO7_1497_MONOMER or MetaCyc_GJO7_1507_MONOMER or MetaCyc_GJO7_1508_MONOMER or MetaCyc_GJO7_2213_MONOMER. KEGG R00256.
- 2 H2O + (S)-1-pyrroline-5-carboxylate + NAD(+) <-> H(+) + NADH(2-) + L-glutamate in the intracellular. (S)-1-pyrroline-5-carboxylate:NAD+ oxidoreductase (EC 1.5.1.-, 1.5.1.12), encoded by GK0187 or GK2889. KEGG R00707.
- H(+) + CoA + N-acetyl-L-glutamate(2-) <-> acetyl-CoA(4-) + L-glutamate in the intracellular. acetyl-CoA:L-glutamate N-acetyltransferase (EC 2.1.4.1, 2.3.1.1), encoded by GK0791 or GK3284 or MetaCyc_GJO7_865_MONOMER or MetaCyc_GJO7_3397_MONOMER. KEGG R00259.
- L-ornithinium(1+) + N-acetyl-L-glutamate(2-) <-> N(2)-acetyl-L-ornithine zwitterion + L-glutamate in the intracellular. N2-Acetyl-L-ornithine:L-glutamate N-acetyltransferase (EC 2.3.1.35), encoded by GK0791 or MetaCyc_GJO7_865_MONOMER. KEGG R02282.
- H2O + N(2)-acetyl-L-ornithine zwitterion <-> L-ornithinium(1+) + acetate in the intracellular. N2-Acetyl-L-ornithine amidohydrolase (EC 3.5.1.14, 3.5.1.16), encoded by GK0791 or MetaCyc_GJO7_123_MONOMER. KEGG R00669.
- H(+) + L-citrulline zwitterion + phosphate <-> L-ornithinium(1+) + carbamoyl phosphate(2-) in the intracellular. Carbamoyl-phosphate:L-ornithine carbamoyltransferase (EC 2.1.3.3), encoded by GK0796 or MetaCyc_GJO7_870_MONOMER. KEGG R01398.
- H2O + L-argininium(1+) <-> L-ornithinium(1+) + urea in the intracellular. L-Arginine amidinohydrolase (EC 3.5.3.1), encoded by GK0149 or MetaCyc_GJO7_183_MONOMER. KEGG R00551.
- L-ornithinium(1+) + 2-oxoglutarate <-> L-glutamic 5-semialdehyde zwitterion + L-glutamate in the intracellular. L-Ornithine:2-oxo-acid aminotransferase (EC 2.6.1.13), encoded by GK0188. KEGG R00667.
- H2O + L-glutamic 5-semialdehyde zwitterion + NAD(+) <-> 2 H(+) + NADH(2-) + L-glutamate in the intracellular. L-Glutamate 5-semialdehyde:NAD+ oxidoreductase (EC 1.5.1.12), encoded by GK0187 or GK2889. KEGG R00245.
- 2-oxoglutarate + 4-hydroxy-L-glutamate(1-) <-> L-glutamate + D-4-hydroxy-2-oxoglutarate in the intracellular. L-erythro-4-hydroxyglutamate:2-oxoglutarate aminotransferase (EC 2.6.1.1, 2.6.1.23), encoded by GK2172 or GK0672. KEGG R05052.
- 4-hydroxy-L-glutamate(1-) + oxaloacetate <-> D-4-hydroxy-2-oxoglutarate + D-aspartate(1-) in the intracellular. D-Aspartate:2-oxoglutarate aminotransferase (EC 2.6.1.21), encoded by GK0672 or GK2172. KEGG R05053.
- pyruvate + glyoxylate <-> D-4-hydroxy-2-oxoglutarate in the intracellular. D-4-Hydroxy-2-oxoglutarate glyoxylate-lyase (EC 4.1.1.3, 4.1.2.14, 4.1.3.16), encoded by GK1956. KEGG R00471.
- ATP + L-glutamate <-> L-gamma-glutamyl phosphate(2-) + ADP in the intracellular. ATP:L-glutamate 5-phosphotransferase (EC 2.7.2.11), encoded by GK2048 or MetaCyc_GJO7_2136_MONOMER. KEGG R00239.
- H(+) + L-gamma-glutamyl phosphate(2-) + NADPH <-> L-glutamic 5-semialdehyde zwitterion + NADP(+) + phosphate in the intracellular. L-glutamate-5-semialdehyde:NADP+ 5-oxidoreductase (phosphorylating) (EC 1.2.1.41), encoded by GK2049 or MetaCyc_GJO7_2137_MONOMER. KEGG R03313.
- H(+) + H2O + (S)-1-pyrroline-5-carboxylate <-> L-glutamic 5-semialdehyde zwitterion in the intracellular. R03314, no gene assigned. KEGG R03314.
- 2 H(+) + (S)-1-pyrroline-5-carboxylate + NADPH <-> L-proline + NADP(+) in the intracellular. L-Proline:NADP+ 5-oxidoreductase (EC 1.5.1.2), encoded by GK2331 or GK3010 or MetaCyc_GJO7_2426_MONOMER. KEGG R01251.
- H(+) + H(+) + NADPH + 1-pyrroline-3-hydroxy-5-carboxylate <-> NADP(+) + trans-4-hydroxy-L-proline zwitterion in the intracellular. trans-4-Hydroxy-L-proline:NADP+ 5-oxidoreductase (EC 1.5.1.12, 1.5.1.2), encoded by GK2331. KEGG R03293.
- H(+) + H(+) + NADH(2-) + 1-pyrroline-3-hydroxy-5-carboxylate <-> NAD(+) + trans-4-hydroxy-L-proline zwitterion in the intracellular. trans-4-Hydroxy-L-proline:NAD+ 5-oxidoreductase (EC 1.5.1.12, 1.5.1.2), encoded by GK2331. KEGG R03291.
- H(+) + FADH2 + 1-pyrroline-3-hydroxy-5-carboxylate <-> trans-4-hydroxy-L-proline zwitterion + FAD in the intracellular. trans-4-Hydroxy-L-proline:(acceptor) oxidoreductase (EC 1.5.-.-, 1.5.1.12, 1.5.99.8), encoded by GK2331. KEGG R03295.
- H(+) + H(+) + NADH(2-) + (S)-1-pyrroline-5-carboxylate <-> L-proline + NAD(+) in the intracellular. L-Proline:NAD+ 5-oxidoreductase (EC 1.5.1.2, 1.5.99.8), encoded by GK2331 or GK3010. KEGG R01248.
- 2 H2O + NAD(+) + 1-pyrroline-3-hydroxy-5-carboxylate <-> H(+) + NADH(2-) + 4-hydroxy-L-glutamate(1-) in the intracellular. L-1-Pyrroline-3-hydroxy-5-carboxylate:NAD+ oxidoreductase (EC 1.5.1.-, 1.5.1.12), encoded by GK0187 or GK2889 or MetaCyc_GJO7_221_MONOMER or MetaCyc_GJO7_2984_MONOMER. KEGG R04444.
- 2 H2O + NADP(+) + 1-pyrroline-3-hydroxy-5-carboxylate <-> H(+) + 4-hydroxy-L-glutamate(1-) + NADPH in the intracellular. L-1-Pyrroline-3-hydroxy-5-carboxylate:NADP+ oxidoreductase (EC 1.5.1.12), encoded by GK0187 or GK2889. KEGG R04445.
- H2O + L-4-hydroxyglutamate semialdehyde + NAD(+) <-> 2 H(+) + NADH(2-) + 4-hydroxy-L-glutamate(1-) in the intracellular. L-erythro-4-Hydroxyglutamate:NAD+ oxidoreductase (EC 1.5.1.12, 1.5.99.8), encoded by GK0187 or GK2889 or GK3010. KEGG R05051.
- H2O + 4-ammoniobutanal + NAD(+) <-> 2 H(+) + NADH(2-) + 4-aminobutanoate in the intracellular. 4-aminobutanal:NAD+ 1-oxidoreductase (EC 1.2.1.-, 1.2.1.19, 1.2.1.3), encoded by GK0199 or GK0374 or GK0730 or GK1411 or GK1966 or GK2772 or GK3198. KEGG R02549.
- H2O + 4-ammoniobutanal + NADP(+) <-> 2 H(+) + 4-aminobutanoate + NADPH in the intracellular. 4-Aminobutyraldehyde:NAD+ oxidoreductase (EC 1.2.1.3), encoded by GK0199 or GK0374 or GK0730 or GK1411 or GK1966 or GK2772 or GK3198. KEGG R01986.
- 2 H(+) + NADH(2-) + 4-acetamidobutanoate <-> 4-acetamidobutanal + H2O + NAD(+) in the intracellular. N4-Acetylaminobutanal:NAD+ oxidoreductase (EC 1.2.1.3), encoded by GK0199 or GK0374 or GK0730 or GK1411 or GK1966 or GK2772 or GK3198 or MetaCyc_GJO7_233_MONOMER or MetaCyc_GJO7_425_MONOMER or MetaCyc_GJO7_804_MONOMER or MetaCyc_GJO7_1487_MONOMER or MetaCyc_GJO7_1502_MONOMER or MetaCyc_GJO7_2007_MONOMER or MetaCyc_GJO7_2054_MONOMER or MetaCyc_GJO7_2088_MONOMER or MetaCyc_GJO7_2125_MONOMER or MetaCyc_GJO7_2867_MONOMER or MetaCyc_GJO7_3311_MONOMER. KEGG R05050.
- 2 H(+) + NADH(2-) + N-(3-carboxylatopropanoyl)-L-glutamate(3-) <-> N-succinyl-L-glutamic 5-semialdehyde(2-) + H2O + NAD(+) in the intracellular. N-succinyl-L-glutamate 5-semialdehyde:NAD+ oxidoreductase (EC 1.2.1.71), encoded by MetaCyc_GJO7_233_MONOMER or MetaCyc_GJO7_425_MONOMER or MetaCyc_GJO7_804_MONOMER or MetaCyc_GJO7_1487_MONOMER or MetaCyc_GJO7_1502_MONOMER or MetaCyc_GJO7_2007_MONOMER or MetaCyc_GJO7_2054_MONOMER or MetaCyc_GJO7_2088_MONOMER or MetaCyc_GJO7_2125_MONOMER. KEGG R05049.
- H(+) + AH2 + (S)-1-pyrroline-5-carboxylate <-> L-proline + an oxidized electron acceptor in the intracellular. L-proline:(acceptor) oxidoreductase (EC 1.5.99.8), encoded by GK3010 or GK2331 or MetaCyc_GJO7_3122_MONOMER. KEGG R01253.
- H(+) + dioxygen + NADPH + L-argininium(1+) <-> H(+) + N(omega)-hydroxyarginine + H2O + NADP(+) in the intracellular. L-Arginine,NADPH:oxygen oxidoreductase (N-(omega)-hydroxyarginine-forming) (EC 1.14.13.165, 1.14.13.39), encoded by GK1676 or MetaCyc_GJO7_1755_MONOMER. KEGG R00558.
- H(+) + 2 H2O + 2 L-citrulline zwitterion + 2 nitric oxide + NADP(+) <-> 2 H(+) + 2 N(omega)-hydroxyarginine + 2 dioxygen + NADPH in the intracellular. N-(omega)-Hydroxyarginine,NADPH:oxygen oxidoreductase (nitric-oxide-forming) (EC 1.14.13.165, 1.14.13.39), encoded by GK1676 or MetaCyc_GJO7_1755_MONOMER. KEGG R00111.
- 4 H2O + 2 L-citrulline zwitterion + 2 nitric oxide + 3 NADP(+) <-> H(+) + 4 dioxygen + 3 NADPH + 2 L-argininium(1+) in the intracellular. L-Arginine,NADPH:oxygen oxidoreductase (nitric-oxide-forming) (EC 1.14.13.165, 1.14.13.39), encoded by GK1676 or MetaCyc_GJO7_1755_MONOMER. KEGG R00557.
- L-argininium(1+) + fumarate(2-) <-> (N(omega)-L-arginino)succinate(1-) in the intracellular. 2-(Nomega-L-arginino)succinate arginine-lyase (fumarate-forming) (EC 4.3.2.1), encoded by GK2756 or MetaCyc_GJO7_2851_MONOMER. KEGG R01086.
- H(+) + diphosphate(3-) + AMP + (N(omega)-L-arginino)succinate(1-) <-> L-citrulline zwitterion + ATP + L-aspartate(1-) in the intracellular. L-Citrulline:L-aspartate ligase (AMP-forming) (EC 6.3.4.5), encoded by GK2757 or MetaCyc_GJO7_2852_MONOMER. KEGG R01954.
- H2O + L-argininium(1+) <-> NH4(+) + L-citrulline zwitterion in the intracellular. L-Arginine iminohydrolase (EC 3.5.3.15, 3.5.3.6), encoded by GK1676. KEGG R00552.
- 2 H(+) + urea + H2O <-> CO(2) + 2 NH4(+) in the intracellular. Urea amidohydrolase (EC 3.5.1.5), encoded by GK1930 or GK1931 or GK1932 or MetaCyc_GJO7_2018_MONOMER or MetaCyc_GJO7_2019_MONOMER or MetaCyc_GJO7_2020_MONOMER. KEGG R00131.
- H(+) + S-adenosyl-L-methionine <-> CO(2) + S-adenosylmethioninaminium in the intracellular. S-adenosyl-L-methionine carboxy-lyase [(5-deoxy-5-adenosyl)(3-aminopropyl)methylsulfonium-forming] (EC 4.1.1.50), encoded by GK1400 or GK2725 or MetaCyc_GJO7_1476_MONOMER or MetaCyc_GJO7_2820_MONOMER. KEGG R00178.
- H(+) + spermidine(3+) + 5'-S-methyl-5'-thioadenosine <-> putrescine + S-adenosylmethioninaminium in the intracellular. S-adenosylmethioninamine:putrescine 3-aminopropyltransferase (EC 2.5.1.16), encoded by GK1740 or GK3405 or MetaCyc_GJO7_1819_MONOMER or MetaCyc_GJO7_3518_MONOMER. KEGG R01920.
- H(+) + 5'-S-methyl-5'-thioadenosine + spermine(4+) <-> spermidine(3+) + S-adenosylmethioninaminium in the intracellular. S-adenosylmethioninamine:spermidine 3-aminopropyltransferase (EC 2.5.1.16, 2.5.1.22), encoded by GK1740 or GK3405. KEGG R02869.
- H2O + agmatinium(2+) <-> urea + putrescine in the intracellular. Agmatine amidinohydrolase (EC 3.5.3.11), encoded by GK3404 or MetaCyc_GJO7_3517_MONOMER. KEGG R01157.
- 2 H(+) + N-carbamoylputrescinium(1+) + H2O <-> putrescine + CO(2) + NH4(+) in the intracellular. N-Carbamoylputrescine amidohydrolase (EC 3.5.1.53), encoded by GK1420. KEGG R01152.
- 2 H(+) + N-carbamoylsarcosinate + H2O <-> CO(2) + NH4(+) + sarcosine in the intracellular. N-Carbamoylsarcosine amidohydrolase (EC 3.5.1.59), no gene assigned. KEGG R01563.
- 2 H(+) + carbamoyl phosphate(2-) + ADP <-> CO(2) + NH4(+) + ATP in the intracellular. ATP:carbamate phosphotransferase (EC 2.7.2.2), no gene assigned. KEGG R00150.
- H(+) + L-argininium(1+) <-> CO(2) + agmatinium(2+) in the intracellular. L-arginine carboxy-lyase (agmatine-forming) (EC 4.1.1.19), encoded by MetaCyc_GJO7_1140_MONOMER. KEGG R00566.
- H2O + 4-guanidiniumylbutanamide(1+) <-> 4-guanidinobutanoic acid zwitterion + NH4(+) in the intracellular. 4-Guanidinobutanamide amidohydrolase (EC 3.5.1.4), encoded by GK2270. KEGG R03180.
- H2O + NADP(+) + L-glutamate <-> H(+) + NH4(+) + 2-oxoglutarate + NADPH in the intracellular. L-Glutamate:NADP+ oxidoreductase (deaminating) (EC 1.4.1.13, 1.4.1.2, 1.4.1.3, 1.4.1.4), encoded by GK0189 or GK1421 or GK1431 or GK1432 or GK2172 or GK2235 or MetaCyc_GJO7_1497_MONOMER or MetaCyc_GJO7_1507_MONOMER or MetaCyc_GJO7_1508_MONOMER. KEGG R00248.
- H(+) + creatinine + H2O <-> NH4(+) + N-methylhydantoin in the intracellular. Creatinine iminohydrolase (EC 3.5.4.1, 3.5.4.21), no gene assigned. KEGG R02922.
- 2 H(+) + N-carbamoylsarcosinate + ADP + phosphate <-> N-methylhydantoin + 2 H2O + ATP in the intracellular. N-Methylimidazolidine-2,4-dione amidohydrolase (ATP-hydrolysing) (EC 3.5.2.14), encoded by GK2893 or GK2894 or MetaCyc_GJO7_2988_MONOMER or MetaCyc_GJO7_2989_MONOMER. KEGG R03187.
- ATP + N-acetyl-L-glutamate(2-) <-> N-acetyl-L-gamma-glutamyl phosphate(3-) + ADP in the intracellular. ATP:N-acetyl-L-glutamate 5-phosphotransferase (EC 2.7.2.8), encoded by GK0792 or MetaCyc_GJO7_866_MONOMER. KEGG R02649.